Organism: Triticum turgidum
Source: MapMan bin assignment (PLAZA 5.0)

Genes assigned to this bin (2):
- TRITD4Av1G018820
- TRITD4Bv1G151960

MapMan bin: Carbohydrate metabolism > nucleotide sugar biosynthesis > GDP-D-mannose biosynthesis > GDP-D-mannose pyrophosphorylase activator (KONJAC)
Identifier: 3.13.1.2
Parent bin: Carbohydrate metabolism > nucleotide sugar biosynthesis > GDP-D-mannose biosynthesis
